EMBL GEMs Ferrithrix thermotolerans DSM 19514: Polyprenyl Metabolism
Organism: Ferrithrix thermotolerans DSM 19514
5 reactions and 2 genes.
The model file names no subsystems; reactions are grouped by the subsystem or pathway that their identifiers have in BiGG, VMH, KEGG or MetaCyc, so a group may be only a fragment of its pathway.

1. DCPDPS
   Farnesyl diphosphate + 7 Isopentenyl diphosphate -> 7 Diphosphate + (E,E,E,E,E,E,E,Z,Z) Decaprenyl diphosphate  (cytosol)

2. UDPDPS2
   Isopentenyl diphosphate + (E,E,E,E,E,E,E,Z,Z) Decaprenyl diphosphate -> Diphosphate + Undecaprenyl diphosphate  (cytosol)
   Genes: WP_072789648.1

3. Decaprenyl synthase, EC 2.5.1.91
   Farnesyl diphosphate + 7 Isopentenyl diphosphate -> 7 Diphosphate + All trans Decaprenyl diphosphate  (cytosol)

4. Undecaprenyl-diphosphate synthase
   Isopentenyl diphosphate + All trans Decaprenyl diphosphate -> Diphosphate + Undecaprenyl diphosphate  (cytosol)
   Genes: WP_072789648.1

5. 2C-methyl-D-erythritol 2,4 cyclodiphosphate dehydratase
   2-C-methyl-D-erythritol 2,4-cyclodiphosphate + H+ -> 1-hydroxy-2-methyl-2-(E)-butenyl 4-diphosphate + H2O  (cytosol)
   Genes: WP_084660147.1